Lysine biosynthesis - Hymenobacter swuensis
KEGG pathway hsw00300
Organism: Hymenobacter swuensis (Prokaryotes > Bacteria > Bacteroidota > Hymenobacter)
Derived from the reference map by orthology, which does not show that the pathway is active here.
Class: Metabolism > Amino acid metabolism

Lysine biosynthesis, DAP aminotransferase pathway, aspartate => lysine (module M00527, complete in this genome)
1) L-Aspartate => 4-Phospho-L-aspartate. ATP + L-Aspartate <=> ADP + 4-Phospho-L-aspartate (R00480, EC 2.7.2.4). Catalysed by aspartate kinase: Hsw_1564, Hsw_2520; bifunctional aspartokinase / homoserine dehydrogenase 1: Hsw_0013.
2) 4-Phospho-L-aspartate => L-Aspartate 4-semialdehyde. L-Aspartate 4-semialdehyde + Orthophosphate + NADP+ <=> 4-Phospho-L-aspartate + NADPH + H+ (R02291, EC 1.2.1.11). Catalysed by aspartate-semialdehyde dehydrogenase: Hsw_3698.
3) L-Aspartate 4-semialdehyde => (2S,4S)-4-Hydroxy-2,3,4,5-tetrahydrodipicolinate. L-Aspartate 4-semialdehyde + Pyruvate <=> (2S,4S)-4-Hydroxy-2,3,4,5-tetrahydrodipicolinate + H2O (R10147, EC 4.3.3.7). Catalysed by 4-hydroxy-tetrahydrodipicolinate synthase: Hsw_2007.
4) (2S,4S)-4-Hydroxy-2,3,4,5-tetrahydrodipicolinate => 2,3,4,5-Tetrahydrodipicolinate. 2,3,4,5-Tetrahydrodipicolinate + NAD+ + H2O <=> (2S,4S)-4-Hydroxy-2,3,4,5-tetrahydrodipicolinate + NADH + H+ (R04198, EC 1.17.1.8). Catalysed by 4-hydroxy-tetrahydrodipicolinate reductase: Hsw_3060. Alternatively: 2,3,4,5-Tetrahydrodipicolinate + NADP+ + H2O <=> (2S,4S)-4-Hydroxy-2,3,4,5-tetrahydrodipicolinate + NADPH + H+ (R04199, EC 1.17.1.8). Catalysed by 4-hydroxy-tetrahydrodipicolinate reductase: Hsw_3060.
5) 2,3,4,5-Tetrahydrodipicolinate <=> LL-2,6-Diaminoheptanedioate. LL-2,6-Diaminoheptanedioate + 2-Oxoglutarate <=> 2,3,4,5-Tetrahydrodipicolinate + L-Glutamate + H2O (R07613, EC 2.6.1.83). Catalysed by LL-diaminopimelate aminotransferase: Hsw_4151.
6) LL-2,6-Diaminoheptanedioate <=> meso-2,6-Diaminoheptanedioate (R02735, EC 5.1.1.7). Catalysed by diaminopimelate epimerase: Hsw_3555.
7) meso-2,6-Diaminoheptanedioate => L-Lysine. meso-2,6-Diaminoheptanedioate <=> L-Lysine + CO2 (R00451, EC 4.1.1.20). Catalysed by diaminopimelate decarboxylase: Hsw_1563.

Lysine biosynthesis, succinyl-DAP pathway, aspartate => lysine (module M00016, partly present)
1) L-Aspartate => 4-Phospho-L-aspartate. Reaction R00480 (Hsw_1564, Hsw_2520, Hsw_0013), as in step 1 of module M00527.
2) 4-Phospho-L-aspartate => L-Aspartate 4-semialdehyde. Reaction R02291 (Hsw_3698), as in step 2 of module M00527.
3) L-Aspartate 4-semialdehyde => (2S,4S)-4-Hydroxy-2,3,4,5-tetrahydrodipicolinate. Reaction R10147 (Hsw_2007), as in step 3 of module M00527.
4) (2S,4S)-4-Hydroxy-2,3,4,5-tetrahydrodipicolinate => 2,3,4,5-Tetrahydrodipicolinate. Reaction R04198 (Hsw_3060), as in step 4 of module M00527. Alternatively: Reaction R04199 (Hsw_3060), as in step 4 of module M00527.
5) 2,3,4,5-Tetrahydrodipicolinate => N-Succinyl-2-L-amino-6-oxoheptanedioate. Succinyl-CoA + 2,3,4,5-Tetrahydrodipicolinate + H2O <=> CoA + N-Succinyl-2-L-amino-6-oxoheptanedioate (R04365, EC 2.3.1.117). Catalysed by 2,3,4,5-tetrahydropyridine-2,6-dicarboxylate N-succinyltransferase: Hsw_2060.
6) N-Succinyl-2-L-amino-6-oxoheptanedioate <=> N-Succinyl-LL-2,6-diaminoheptanedioate. N-Succinyl-LL-2,6-diaminoheptanedioate + 2-Oxoglutarate <=> N-Succinyl-2-L-amino-6-oxoheptanedioate + L-Glutamate (R04475, EC 2.6.1.17). Catalysed by acetylornithine/N-succinyldiaminopimelate aminotransferase: Hsw_1092.
7) N-Succinyl-LL-2,6-diaminoheptanedioate => LL-2,6-Diaminoheptanedioate. Reaction R02734. No gene is listed for this step.
8) LL-2,6-Diaminoheptanedioate <=> meso-2,6-Diaminoheptanedioate. Reaction R02735 (Hsw_3555), as in step 6 of module M00527.
9) meso-2,6-Diaminoheptanedioate => L-Lysine. Reaction R00451 (Hsw_1563), as in step 7 of module M00527.

Further reactions
meso-2,6-Diaminoheptanedioate => UDP-N-acetylmuramoyl-L-alanyl-gamma-D-glutamyl-meso-2,6-diaminopimelate. ATP + UDP-N-acetylmuramoyl-L-alanyl-D-glutamate + meso-2,6-Diaminoheptanedioate <=> ADP + Orthophosphate + UDP-N-acetylmuramoyl-L-alanyl-gamma-D-glutamyl-meso-2,6-diaminopimelate (R02788, EC 6.3.2.13). Catalysed by UDP-N-acetylmuramoyl-L-alanyl-D-glutamate--2,6-diaminopimelate ligase: Hsw_1170.
UDP-N-acetylmuramoyl-L-alanyl-gamma-D-glutamyl-meso-2,6-diaminopimelate => UDP-N-acetylmuramoyl-L-alanyl-D-glutamyl-6-carboxy-L-lysyl-D-alanyl-D-alanine. ATP + UDP-N-acetylmuramoyl-L-alanyl-gamma-D-glutamyl-meso-2,6-diaminopimelate + D-Alanyl-D-alanine <=> ADP + Orthophosphate + UDP-N-acetylmuramoyl-L-alanyl-D-glutamyl-6-carboxy-L-lysyl-D-alanyl-D-alanine (R04617, EC 6.3.2.10). Catalysed by Alr-MurF fusion protein: Hsw_0324; UDP-N-acetylmuramoyl-tripeptide--D-alanyl-D-alanine ligase: Hsw_3784.
L-Homoserine <=> L-Aspartate 4-semialdehyde. L-Homoserine + NAD+ <=> L-Aspartate 4-semialdehyde + NADH + H+ (R01773, EC 1.1.1.3). Catalysed by homoserine dehydrogenase: Hsw_3710; bifunctional aspartokinase / homoserine dehydrogenase 1: Hsw_0013.
L-Homoserine <=> L-Aspartate 4-semialdehyde. L-Homoserine + NADP+ <=> L-Aspartate 4-semialdehyde + NADPH + H+ (R01775, EC 1.1.1.3). Catalysed by homoserine dehydrogenase: Hsw_3710; bifunctional aspartokinase / homoserine dehydrogenase 1: Hsw_0013.

Compounds on the reference map, across all species
Acetyl-CoA; 2-Oxoglutarate; L-Lysine; L-Aspartate; L-Homoserine; 2-Oxoadipate; L-Aspartate 4-semialdehyde; N6-(L-1,3-Dicarboxypropyl)-L-lysine; LL-2,6-Diaminoheptanedioate; meso-2,6-Diaminoheptanedioate; L-2-Aminoadipate; (R)-2-Hydroxybutane-1,2,4-tricarboxylate; 4-Phospho-L-aspartate; L-2-Amino-6-oxoheptanedioate; 2,3,4,5-Tetrahydrodipicolinate; (Z)-But-1-ene-1,2,4-tricarboxylate; L-2-Aminoadipate 6-semialdehyde; N6-Acetyl-LL-2,6-diaminoheptanedioate; N-Succinyl-LL-2,6-diaminoheptanedioate; N-Succinyl-2-L-amino-6-oxoheptanedioate; UDP-N-acetylmuramoyl-L-alanyl-gamma-D-glutamyl-meso-2,6-diaminopimelate; UDP-N-acetylmuramoyl-L-alanyl-D-glutamyl-6-carboxy-L-lysyl-D-alanyl-D-alanine; alpha-Aminoadipoyl-S-acyl enzyme; N-Acetyl-L-2-amino-6-oxopimelate; L-2-Aminoadipate adenylate; Homoisocitrate; L-Pyrrolysine; LysW-gamma-L-alpha-aminoadipate; LysW-gamma-L-alpha-aminoadipyl 6-phosphate; LysW-gamma-L-alpha-aminoadipate 6-semialdehyde; LysW-gamma-L-lysine; (2S,4S)-4-Hydroxy-2,3,4,5-tetrahydrodipicolinate; (2R,3R)-3-Methylornithine; (2R,3R)-3-Methylornithinyl-N6-lysine; (2R,3R)-3-Methylglutamyl-5-semialdehyde-N6-lysine

Modules complete in this genome
Lysine biosynthesis, DAP aminotransferase pathway, aspartate => lysine (M00527)

Related pathways
Glycolysis / Gluconeogenesis; Citrate cycle (TCA cycle); Alanine, aspartate and glutamate metabolism; Glycine, serine and threonine metabolism; Lysine degradation; Peptidoglycan biosynthesis; Pyruvate metabolism
